Clusters of the STRING functional association network
Organism: Candida albicans SC5314

Tetrahydrofolate interconversion: CaO19.3810, SHM1, MIS11, CaO19.5321, MET13
Sulfur metabolism, and Cysteine biosynthetic process via cystathionine: STR2, SAM4, SAM2, MET1, ECM17, MET10, CaO19.1356, CaO19.5574, CaO19.7152, MET6, SAH1, CYS4, MET15, MET16, CYS3, MET14, MET2, CaO19.2092, MET8, MET3
Cysteine metabolic process, and S-methyltransferase activity: STR2, SAM4, SAM2, CaO19.1356, CaO19.5574, CaO19.7152, MET6, SAH1, CYS4, MET15, CYS3, CaO19.2092
Cysteine biosynthetic process: STR2, CaO19.5574, CaO19.7152, CYS4, MET15, CYS3, CaO19.2092
Sulfate reduction, and Sulfite reductase activity: ECM17, MET10, MET16, MET14, MET3
Amino acid catabolic process via Ehrlich pathway, and Vicinal oxygen chelate (VOC) domain: ARO80, ARO8, CaO19.5499, ARO9, ARO10
Mixed, incl. Glycolytic process, and Starch and sucrose metabolism: CaO19.3325, CaO19.3690, PFK26, ZWF1, GND1, CaO19.7260, TPS3, GLG2, FBP1, PDC12, XKS1, GRE3, ADH1, GLC3, CaO19.7108, GPH1, NTH1, PGM2, XYL2, ADH2, ENO1, PGK1, CDC19, GPM1, HXK2, PDC11, PGI1, UGP1, GDB1, SOL3, GLK4, CaO19.4520, GLK1, GPM2, CaO19.2308, CaO19.1355, TAL1, CaO19.6423, TKL1, GSY1, CaO19.5763, CaO19.6056, TDH3, CaO19.6739, PFK2, TPS2, RKI1, PFK1, TPS1, TPI1, FBA1
Glycolytic process, and Pentose-phosphate shunt: CaO19.3690, PFK26, ZWF1, GND1, CaO19.7260, FBP1, PDC12, XKS1, GRE3, ADH1, CaO19.7108, XYL2, ADH2, ENO1, PGK1, CDC19, GPM1, HXK2, PDC11, PGI1, SOL3, GLK4, CaO19.4520, GLK1, GPM2, CaO19.2308, CaO19.1355, TAL1, CaO19.6423, TKL1, CaO19.5763, CaO19.6056, TDH3, PFK2, RKI1, PFK1, TPI1, FBA1
Glycolysis, and Sugar-phosphatase activity: CaO19.3690, PFK26, FBP1, PDC12, ADH1, ADH2, ENO1, PGK1, CDC19, GPM1, HXK2, PDC11, PGI1, GLK4, GLK1, GPM2, CaO19.2308, TAL1, CaO19.6423, TKL1, TDH3, PFK2, PFK1, TPI1, FBA1
Glycolysis, and Thiamine pyrophosphate: FBP1, PDC12, ADH1, ADH2, ENO1, PGK1, CDC19, GPM1, PDC11, PGI1, GPM2, TAL1, TKL1, TDH3, TPI1, FBA1
Glycolysis: ENO1, PGK1, CDC19, GPM1, PGI1, TDH3, TPI1, FBA1
Hexokinase, and Allosteric enzyme: HXK2, GLK4, GLK1, PFK2, PFK1
Mitotic spindle pole body, and Positive regulation of single-species biofilm formation: BFA1, TEM1, BUB2, CDC15, LTE1, CAS4, CaO19.3456, DBF2, KIC1, CaO19.175, CDC14, ACE2, SOG2, MOB2, MOB1, CaO19.6789, HYM1, CBK1
Pentose-phosphate shunt, and Pentose and glucuronate interconversions: ZWF1, GND1, CaO19.7260, XKS1, GRE3, CaO19.7108, XYL2, SOL3, CaO19.4520, CaO19.1355, CaO19.5763, RKI1
Pentose-phosphate shunt, oxidative branch: ZWF1, GND1, SOL3, CaO19.4520, CaO19.1355
Starch and sucrose metabolism: CaO19.3325, TPS3, GLG2, GLC3, GPH1, NTH1, PGM2, UGP1, GDB1, GSY1, CaO19.6739, TPS2, TPS1
Alpha,alpha-trehalose-phosphate synthase complex (UDP-forming), and Glycosyl transferase, family 8: CaO19.3325, TPS3, GLG2, GLC3, NTH1, GSY1, TPS2, TPS1
Positive regulation of cytokinesis, and Exit from mitosis: TEM1, BUB2, CDC15, DBF2, CDC14, MOB1
Glycogen catabolic process, and Alpha-D-phosphohexomutase, alpha/beta/alpha domain II: GPH1, PGM2, UGP1, GDB1, CaO19.6739
Nucleotide-sugar biosynthetic process, and N-acetylglucosamine catabolic process: GAL7, GAL10, UAP1, DAC1, CaO19.6899, MPG1, PMM1, PMI1, GFA1, NAG1, HXK1, GAL102, GAL1, CaO19.2036, GNA1, AGM1, PSA2
Nucleotide-sugar biosynthetic process, and N-acetylglucosamine catabolic process: UAP1, DAC1, MPG1, PMM1, PMI1, GFA1, NAG1, HXK1, GNA1, AGM1, PSA2
Glucosamine metabolic process, and Mannokinase activity: DAC1, GFA1, NAG1, HXK1, GNA1
Protein galactosylation, and Mevalonate/galactokinase: GAL7, GAL10, CaO19.6899, GAL102, GAL1
Citrate cycle (TCA cycle), and Alanine, aspartate and glutamate metabolism: CaO19.4468, CaO19.752, IDH1, CaO19.7244, DLD1, IDH2, UGA1, AAT1, IDP1, GRE2, GLO2, CaO19.1774, KGD1, AIP2, ALT1, FUM12, AAT22, PYC2, CaO19.5295, CaO19.1117, SFC1, PCK1, IDP2, CIT1, LSC2, KGD2, ACO1, MDH1, AAT21, FDH1, SDH2, ICL1, LPD1, UGA2, NIT3, PDA1, SDH12, SDH1, MAE1, MDH1-3, PDB1, FUM11, LSC1, GLO1, CaO19.6043, DLD2, CaO19.345, GLX3, LAT1, UGA11, CaO19.1641, SDH4, PDX1, CYB2, CaO19.1480, MDH1-1, MLS1
Citrate cycle (TCA cycle), and Formate metabolic process: CaO19.4468, IDH1, CaO19.7244, IDH2, AAT1, IDP1, CaO19.1774, KGD1, ALT1, FUM12, AAT22, CaO19.5295, CaO19.1117, SFC1, PCK1, IDP2, CIT1, LSC2, KGD2, ACO1, MDH1, AAT21, FDH1, SDH2, ICL1, LPD1, NIT3, PDA1, SDH12, SDH1, MDH1-3, PDB1, FUM11, LSC1, LAT1, CaO19.1641, SDH4, PDX1, CaO19.1480, MDH1-1, MLS1
Citrate cycle (TCA cycle), and Aspartate metabolic process: CaO19.4468, IDH1, CaO19.7244, IDH2, AAT1, IDP1, KGD1, ALT1, AAT22, CaO19.5295, IDP2, CIT1, LSC2, KGD2, ACO1, AAT21, SDH2, LPD1, NIT3, PDA1, SDH12, SDH1, PDB1, LSC1, LAT1, SDH4, PDX1, CaO19.1480
Citrate cycle (TCA cycle): IDH1, IDH2, IDP1, KGD1, CaO19.5295, IDP2, CIT1, LSC2, KGD2, ACO1, LPD1, NIT3, PDA1, PDB1, LSC1, LAT1, PDX1
Pyruvate dehydrogenase complex, and Tricarboxylic acid cycle enzyme complex: KGD1, CaO19.5295, LSC2, KGD2, LPD1, PDA1, PDB1, LSC1, LAT1, PDX1
Pyruvate dehydrogenase complex: LPD1, PDA1, PDB1, LAT1, PDX1
Tricarboxylic acid metabolic process: IDH1, IDH2, IDP1, IDP2, CIT1, ACO1
Fumarate reductase complex, and Aspartate metabolic process: CaO19.4468, CaO19.7244, AAT1, ALT1, AAT22, AAT21, SDH2, SDH12, SDH1, SDH4, CaO19.1480
Fumarate reductase complex: CaO19.4468, SDH2, SDH12, SDH1, SDH4, CaO19.1480
Malate metabolic process, and Formate metabolic process: CaO19.1774, FUM12, CaO19.1117, SFC1, PCK1, MDH1, FDH1, ICL1, MDH1-3, FUM11, CaO19.1641, MDH1-1, MLS1
Malate metabolic process, and Formate metabolic process: CaO19.1774, FUM12, CaO19.1117, FDH1, MDH1-3, FUM11, CaO19.1641, MDH1-1
Glyoxylate cycle, and Succinate transport: SFC1, PCK1, MDH1, ICL1, MLS1
Lactate metabolic process, and ATP-grasp domain: DLD1, GRE2, GLO2, PYC2, MAE1, GLO1, CaO19.6043, DLD2, GLX3, CYB2
Lactate metabolic process, and ATP-grasp domain: DLD1, PYC2, MAE1, DLD2, CYB2
Glycerol catabolic process, and alditol:NADP+ 1-oxidoreductase activity: DAK2, GUT2, GUT1, CaO19.6758, GCY1
Pyridoxal phosphate metabolic process, and Ribose-phosphate pyrophosphokinase: SNO1, RBK1, CaO19.3411, CaO19.5136, PDX3, BUD16, PRS5, CaO19.969, YSA1, SNZ1, PRS1, CaO19.4611
Ribose-phosphate pyrophosphokinase, and D-ribose metabolic process: RBK1, PRS5, CaO19.969, YSA1, PRS1, CaO19.4611
